Urea degradation in Fusarium vanettenii 77-13-4

Class: Nitrogen metabolism. Proteins placed by automatic annotation (unreviewed entries).

Sub-pathway: CO(2) and NH(3) from urea (urease route)
Step 1 of 1: urease (EC 3.5.1.5). Genes: NECHADRAFT_65875 (C7YIL8)
  urea + 2 H2O + H(+) = hydrogencarbonate + 2 NH4(+) [RHEA:20557]
